Organism: Oryza brachyantha
Source: PlantRegMap
Method: promoter scan with the factor's binding motif, no further support

Genes with the motif in their promoter (145):
EPlOBRG00000000066, EPlOBRG00000000127, EPlOBRG00000000336, EPlOBRG00000000390, EPlOBRG00000000769, EPlOBRG00000001220, EPlOBRG00000001265, EPlOBRG00000001802, EPlOBRG00000001883, OB0039G10070, OB0044G10080, OB0044G10170, OB0060G10020, OB0146G10020, OB01G10390, OB01G12630, OB01G17640, OB01G26060, OB01G26090, OB01G26460, OB01G29510, OB01G29940, OB01G30140, OB01G32930, OB01G34840,
OB01G36150, OB01G46240, OB01G46250, OB01G46490, OB01G48300, OB01G48680, OB01G52610, OB01G52620, OB01G53070, OB02G10470, OB02G17030, OB02G17420, OB02G18480, OB02G18490, OB02G19110, OB02G19120, OB02G19290, OB02G19490, OB02G19510, OB02G19800, OB02G20720, OB02G21310, OB02G21410, OB02G26600, OB02G27420,
OB02G28280, OB02G31920, OB02G32250, OB02G33600, OB02G34970, OB02G36300, OB02G45090, OB03G11740, OB03G13610, OB03G17550, OB03G21390, OB03G26960, OB03G30100, OB03G31180, OB03G34270, OB03G36320, OB03G36710, OB03G42730, OB03G43070, OB03G44040, OB03G45780, OB04G13190, OB04G14850, OB04G18320, OB04G23040,
OB04G26350, OB04G30100, OB05G12870, OB05G13960, OB05G14540, OB05G14910, OB05G16140, OB05G18400, OB05G19880, OB05G21000, OB05G21520, OB05G23400, OB05G23670, OB05G26230, OB05G27590, OB05G27690, OB05G30010, OB05G34570, OB06G10070, OB06G21860, OB06G23230, OB06G23300, OB06G24590, OB06G27740, OB06G28820,
OB06G31220, OB06G33550, OB07G10660, OB07G12960, OB07G15830, OB07G16570, OB07G18670, OB07G21050, OB07G21320, OB07G21540, OB07G22680, OB07G27840, OB07G27960, OB07G31510, OB07G31730, OB08G11000, OB08G11160, OB08G18700, OB08G21740, OB08G26710, OB08G27550, OB08G30620, OB09G13080, OB09G14540, OB09G19980,
OB09G24780, OB09G26770, OB10G14370, OB10G14630, OB10G15120, OB10G19170, OB10G21060, OB10G24920, OB10G26240, OB11G10910, OB11G13300, OB11G17240, OB11G19070, OB11G25440, OB11G27160, OB11G27170, OB12G11160, OB12G24260, OB12G24410, OB12G25690

Regulon: OB03G24320 targets
